EMBL GEMs Dickeya solani IPO 2222: Citric Acid Cycle
Organism: Dickeya solani IPO 2222
15 reactions and 26 genes.
The model file names no subsystems; reactions are grouped by the subsystem or pathway that their identifiers have in BiGG, VMH, KEGG or MetaCyc, so a group may be only a fragment of its pathway.

1. Fumarate reductase, EC 1.3.99.1
   2-Demethylmenaquinol 8 + Fumarate → 2-Demethylmenaquinone 8 + Succinate  (cytosol)
   Genes: frdA [WP_022635067_1] and A4U42_RS06515 [WP_022635068_1] and frdC [WP_022635069_1] and frdD [WP_022635070_1]

2. Succinyl-CoA synthetase (ADP-forming), EC 6.2.1.5
   ATP + CoA + Succinate ⇌ ADP + Phosphate + Succinyl-CoA  (cytosol)
   Genes: sucC [WP_022632710_1] and sucD [WP_022632711_1]

3. Fumarase, EC 4.2.1.2
   Fumarate + H2O ⇌ L-Malate  (cytosol)
   Genes: fumA [WP_022632333_1] or fumC [WP_022633543_1]

4. Malate dehydrogenase, EC 1.1.1.37
   L-Malate + NAD+ ⇌ H+ + NADH + Oxaloacetate  (cytosol)
   Genes: mdh [WP_022632111_1] or A4U42_RS00945 [WP_022634015_1]

5. Citrate synthase, EC 2.3.3.3
   Acetyl-CoA + H2O + Oxaloacetate → Citrate + CoA + H+  (cytosol)
   Genes: A4U42_RS15320 [WP_013317014_1]

6. Aconitase, EC 4.2.1.3
   Citrate ⇌ Isocitrate  (cytosol)
   Genes: acnA [WP_022633924_1] or acnB [WP_022634838_1]

7. Aconitase (half-reaction B, Isocitrate hydro-lyase), EC 4.2.1.3
   Cis-Aconitate + H2O ⇌ Isocitrate  (cytosol)
   Genes: acnA [WP_022633924_1] or acnB [WP_022634838_1]

8. Isocitrate dehydrogenase (NADP), EC 1.1.1.42
   Isocitrate + NADP+ ⇌ 2-Oxoglutarate + CO2 + NADPH  (cytosol)
   Genes: icd [WP_022633671_1]

9. 2-Oxogluterate dehydrogenase, EC 2.3.1.61
   2-Oxoglutarate + CoA + NAD+ → CO2 + NADH + Succinyl-CoA  (cytosol)
   Genes: sucA [WP_022632708_1] and odhB [WP_022632709_1] and lpdA [WP_022634844_1]

10. Aconitase (half-reaction A, Citrate hydro-lyase), EC 4.2.1.3
   Citrate ⇌ Cis-Aconitate + H2O  (cytosol)
   Genes: acnA [WP_022633924_1] or acnB [WP_022634838_1]

11. Citrate lyase, EC 4.1.3.6
   Citrate → Acetate + Oxaloacetate  (cytosol)
   Genes: citD [WP_022633374_1] and citE [WP_022633375_1] and citF [WP_022633376_1] and citX [WP_022633377_1]

12. Malate dehydrogenase (ubiquinone 8 as acceptor)
   L-Malate + Ubiquinone-8 → Oxaloacetate + Ubiquinol-8  (cytosol)
   Genes: mqo [WP_022634240_1]

13. Malate dehydrogenase (menaquinone 8 as acceptor)
   L-Malate + Menaquinone 8 → Menaquinol 8 + Oxaloacetate  (cytosol)
   Genes: mqo [WP_022634240_1]

14. Fumarate reductase
   Fumarate + Menaquinol 8 → Menaquinone 8 + Succinate  (cytosol)
   Genes: frdA [WP_022635067_1] and A4U42_RS06515 [WP_022635068_1] and frdC [WP_022635069_1] and frdD [WP_022635070_1]

15. Succinate dehydrogenase, EC 1.3.5.1
   FADH2 + Fumarate → FAD + Succinate  (cytosol)
   Genes: sdhC [WP_022632704_1] and sdhD [WP_022632705_1] and sdhA [WP_022632706_1] and A4U42_RS15340 [WP_022632707_1]